Dimethylallyl diphosphate biosynthesis in Candidatus Jettenia caeni

Class: Isoprenoid biosynthesis. Proteins placed by automatic annotation (unreviewed entries).

Sub-pathway: dimethylallyl diphosphate from (2E)-4-hydroxy-3-methylbutenyl diphosphate
Step 1 of 1: 4-hydroxy-3-methylbut-2-enyl diphosphate reductase (EC 1.17.7.4). Genes: ispH (KSU1_A0020, I3IGE2)
  isopentenyl diphosphate + 2 oxidized [2Fe-2S]-[ferredoxin] + H2O = (2E)-4-hydroxy-3-methylbut-2-enyl diphosphate + 2 reduced [2Fe-2S]-[ferredoxin] + 2 H(+) [RHEA:24488]
  dimethylallyl diphosphate + 2 oxidized [2Fe-2S]-[ferredoxin] + H2O = (2E)-4-hydroxy-3-methylbut-2-enyl diphosphate + 2 reduced [2Fe-2S]-[ferredoxin] + 2 H(+) [RHEA:24825]
